One subsystem of EMBL GEMs Novosphingobium naphthalenivorans NBRC 102051, a genome-scale metabolic model of Novosphingobium naphthalenivorans NBRC 102051: 3 reactions and 4 genes.
The model file names no subsystems; reactions are grouped by the subsystem or pathway that their identifiers have in BiGG, VMH, KEGG or MetaCyc, so a group may be only a fragment of its pathway.

reaction | equation | compartment | EC | gene rule | PMID
Acetoin dehydrogenase | NAD+ + R Acetoin -> H+ + NADH + Diacetyl | cytosol | 1.1.1.303 | WP_067737558.1 | -
Acetoin dehydrogenase | NADP+ + R Acetoin -> H+ + NADPH + Diacetyl | cytosol | - | WP_067737558.1 | -
HCO3 equilibration reaction | CO2 + H2O <-> H+ + Bicarbonate | cytosol | 4.2.1.1 | WP_067731909.1 or WP_067732844.1 or WP_067732863.1 (can also be spontaneous) | -

Subsystem: Butanoate metabolism